SapurV1A.1275s0070 targets
Salix purpurea, PlantRegMap

Method: promoter scan with the factor's binding motif, no further support

Genes with the motif in their promoter (413):
SapurV1A.0001s0210, SapurV1A.0001s1270, SapurV1A.0001s1280, SapurV1A.0001s1620, SapurV1A.0001s2170, SapurV1A.0001s2250, SapurV1A.0001s2320, SapurV1A.0002s0640, SapurV1A.0003s0680, SapurV1A.0003s0910, SapurV1A.0004s0730, SapurV1A.0005s1100, SapurV1A.0005s1330, SapurV1A.0006s0340, SapurV1A.0006s0620, SapurV1A.0006s0780, SapurV1A.0006s1490, SapurV1A.0008s0010, SapurV1A.0008s0170, SapurV1A.0008s0580, SapurV1A.0009s0860, SapurV1A.0010s0770, SapurV1A.0010s0820, SapurV1A.0012s0840, SapurV1A.0013s0390,
SapurV1A.0013s0870, SapurV1A.0014s0930, SapurV1A.0015s0060, SapurV1A.0015s0530, SapurV1A.0015s0800, SapurV1A.0016s0600, SapurV1A.0016s0910, SapurV1A.0018s0710, SapurV1A.0019s0740, SapurV1A.0021s0140, SapurV1A.0022s0330, SapurV1A.0024s0680, SapurV1A.0030s0020, SapurV1A.0030s0180, SapurV1A.0031s0430, SapurV1A.0036s0760, SapurV1A.0037s0040, SapurV1A.0038s0260, SapurV1A.0038s0920, SapurV1A.0040s0110, SapurV1A.0040s0520, SapurV1A.0041s0050, SapurV1A.0041s0580, SapurV1A.0042s0420, SapurV1A.0045s0210,
SapurV1A.0045s0330, SapurV1A.0046s0310, SapurV1A.0048s0100, SapurV1A.0048s0810, SapurV1A.0050s0070, SapurV1A.0051s0100, SapurV1A.0053s0170, SapurV1A.0054s0130, SapurV1A.0054s0540, SapurV1A.0054s0610, SapurV1A.0056s0620, SapurV1A.0059s0060, SapurV1A.0061s0460, SapurV1A.0061s0710, SapurV1A.0062s0020, SapurV1A.0062s0190, SapurV1A.0063s0270, SapurV1A.0063s0280, SapurV1A.0064s0210, SapurV1A.0065s0050, SapurV1A.0067s0240, SapurV1A.0070s0380, SapurV1A.0070s0770, SapurV1A.0072s0580, SapurV1A.0073s0340,
SapurV1A.0076s0100, SapurV1A.0080s0010, SapurV1A.0085s0080, SapurV1A.0085s0480, SapurV1A.0086s0680, SapurV1A.0087s0040, SapurV1A.0090s0100, SapurV1A.0091s0360, SapurV1A.0092s0330, SapurV1A.0094s0240, SapurV1A.0094s0480, SapurV1A.0094s0580, SapurV1A.0095s0320, SapurV1A.0096s0100, SapurV1A.0097s0030, SapurV1A.0099s0190, SapurV1A.0100s0320, SapurV1A.0101s0100, SapurV1A.0108s0160, SapurV1A.0109s0140, SapurV1A.0116s0090, SapurV1A.0117s0190, SapurV1A.0117s0380, SapurV1A.0118s0260, SapurV1A.0118s0340,
SapurV1A.0120s0100, SapurV1A.0123s0200, SapurV1A.0124s0010, SapurV1A.0125s0070, SapurV1A.0125s0140, SapurV1A.0128s0270, SapurV1A.0128s0530, SapurV1A.0129s0300, SapurV1A.0129s0330, SapurV1A.0131s0030, SapurV1A.0135s0440, SapurV1A.0136s0150, SapurV1A.0136s0160, SapurV1A.0138s0080, SapurV1A.0148s0010, SapurV1A.0151s0250, SapurV1A.0158s0190, SapurV1A.0164s0300, SapurV1A.0164s0310, SapurV1A.0164s0350, SapurV1A.0167s0310, SapurV1A.0168s0040, SapurV1A.0170s0140, SapurV1A.0173s0150, SapurV1A.0173s0350,
SapurV1A.0176s0350, SapurV1A.0177s0030, SapurV1A.0180s0090, SapurV1A.0180s0270, SapurV1A.0184s0240, SapurV1A.0186s0060, SapurV1A.0187s0370, SapurV1A.0195s0140, SapurV1A.0196s0180, SapurV1A.0199s0030, SapurV1A.0200s0380, SapurV1A.0201s0080, SapurV1A.0204s0010, SapurV1A.0205s0120, SapurV1A.0207s0060, SapurV1A.0212s0100, SapurV1A.0215s0060, SapurV1A.0216s0120, SapurV1A.0220s0380, SapurV1A.0222s0210, SapurV1A.0227s0160, SapurV1A.0235s0040, SapurV1A.0237s0520, SapurV1A.0240s0180, SapurV1A.0248s0220,
SapurV1A.0249s0170, SapurV1A.0252s0040, SapurV1A.0253s0280, SapurV1A.0261s0320, SapurV1A.0266s0100, SapurV1A.0266s0110, SapurV1A.0274s0030, SapurV1A.0276s0180, SapurV1A.0277s0040, SapurV1A.0279s0340, SapurV1A.0280s0380, SapurV1A.0281s0070, SapurV1A.0282s0080, SapurV1A.0289s0140, SapurV1A.0294s0380, SapurV1A.0302s0220, SapurV1A.0302s0330, SapurV1A.0307s0160, SapurV1A.0308s0280, SapurV1A.0313s0130, SapurV1A.0319s0150, SapurV1A.0323s0080, SapurV1A.0324s0270, SapurV1A.0326s0230, SapurV1A.0329s0080,
SapurV1A.0331s0200, SapurV1A.0338s0090, SapurV1A.0339s0080, SapurV1A.0343s0050, SapurV1A.0345s0110, SapurV1A.0350s0140, SapurV1A.0352s0220, SapurV1A.0361s0060, SapurV1A.0364s0250, SapurV1A.0365s0020, SapurV1A.0365s0230, SapurV1A.0368s0090, SapurV1A.0374s0330, SapurV1A.0379s0240, SapurV1A.0379s0340, SapurV1A.0379s0410, SapurV1A.0382s0040, SapurV1A.0390s0140, SapurV1A.0395s0130, SapurV1A.0414s0030, SapurV1A.0419s0350, SapurV1A.0421s0090, SapurV1A.0422s0200, SapurV1A.0423s0150, SapurV1A.0423s0260,
SapurV1A.0426s0100, SapurV1A.0430s0060, SapurV1A.0432s0260, SapurV1A.0433s0250, SapurV1A.0447s0050, SapurV1A.0458s0280, SapurV1A.0469s0040, SapurV1A.0476s0180, SapurV1A.0482s0030, SapurV1A.0482s0140, SapurV1A.0483s0140, SapurV1A.0486s0190, SapurV1A.0487s0150, SapurV1A.0488s0090, SapurV1A.0490s0080, SapurV1A.0497s0040, SapurV1A.0498s0180, SapurV1A.0500s0080, SapurV1A.0508s0220, SapurV1A.0519s0030, SapurV1A.0521s0150, SapurV1A.0532s0110, SapurV1A.0532s0170, SapurV1A.0546s0010, SapurV1A.0551s0050,
SapurV1A.0557s0280, SapurV1A.0561s0230, SapurV1A.0561s0240, SapurV1A.0569s0040, SapurV1A.0572s0020, SapurV1A.0573s0110, SapurV1A.0574s0100, SapurV1A.0589s0170, SapurV1A.0592s0050, SapurV1A.0592s0140, SapurV1A.0596s0190, SapurV1A.0599s0020, SapurV1A.0599s0030, SapurV1A.0601s0220, SapurV1A.0601s0230, SapurV1A.0602s0030, SapurV1A.0614s0170, SapurV1A.0616s0140, SapurV1A.0622s0020, SapurV1A.0630s0030, SapurV1A.0634s0040, SapurV1A.0645s0030, SapurV1A.0646s0110, SapurV1A.0650s0090, SapurV1A.0655s0120,
SapurV1A.0675s0140, SapurV1A.0677s0080, SapurV1A.0678s0070, SapurV1A.0678s0120, SapurV1A.0678s0140, SapurV1A.0685s0030, SapurV1A.0685s0040, SapurV1A.0690s0210, SapurV1A.0703s0220, SapurV1A.0721s0040, SapurV1A.0744s0070, SapurV1A.0754s0130, SapurV1A.0765s0060, SapurV1A.0794s0120, SapurV1A.0794s0130, SapurV1A.0798s0190, SapurV1A.0799s0140, SapurV1A.0800s0090, SapurV1A.0800s0140, SapurV1A.0804s0030, SapurV1A.0815s0070, SapurV1A.0825s0060, SapurV1A.0829s0050, SapurV1A.0829s0070, SapurV1A.0832s0120,
SapurV1A.0841s0120, SapurV1A.0842s0040, SapurV1A.0842s0060, SapurV1A.0843s0180, SapurV1A.0845s0160, SapurV1A.0846s0210, SapurV1A.0847s0040, SapurV1A.0853s0010, SapurV1A.0856s0060, SapurV1A.0861s0090, SapurV1A.0862s0210, SapurV1A.0863s0160, SapurV1A.0890s0050, SapurV1A.0894s0160, SapurV1A.0901s0020, SapurV1A.0912s0030, SapurV1A.0921s0100, SapurV1A.0926s0050, SapurV1A.0939s0050, SapurV1A.0946s0070, SapurV1A.0987s0040, SapurV1A.1001s0060, SapurV1A.1012s0040, SapurV1A.1016s0100, SapurV1A.1034s0040,
SapurV1A.1058s0030, SapurV1A.1064s0110, SapurV1A.1065s0110, SapurV1A.1068s0010, SapurV1A.1096s0040, SapurV1A.1111s0100, SapurV1A.1143s0080, SapurV1A.1148s0100, SapurV1A.1156s0080, SapurV1A.1159s0040, SapurV1A.1160s0010, SapurV1A.1170s0040, SapurV1A.1171s0120, SapurV1A.1195s0110, SapurV1A.1209s0020, SapurV1A.1225s0110, SapurV1A.1226s0040, SapurV1A.1243s0010, SapurV1A.1278s0030, SapurV1A.1286s0080, SapurV1A.1329s0050, SapurV1A.1334s0060, SapurV1A.1354s0030, SapurV1A.1359s0030, SapurV1A.1370s0110,
SapurV1A.1383s0120, SapurV1A.1412s0050, SapurV1A.1412s0120, SapurV1A.1414s0070, SapurV1A.1415s0010, SapurV1A.1422s0020, SapurV1A.1433s0060, SapurV1A.1433s0070, SapurV1A.1438s0100, SapurV1A.1455s0020, SapurV1A.1459s0060, SapurV1A.1481s0030, SapurV1A.1499s0020, SapurV1A.1523s0010, SapurV1A.1531s0020, SapurV1A.1590s0030, SapurV1A.1617s0070, SapurV1A.1640s0070, SapurV1A.1653s0010, SapurV1A.1720s0040, SapurV1A.1749s0070, SapurV1A.1773s0030, SapurV1A.1773s0040, SapurV1A.1777s0020, SapurV1A.1785s0030,
SapurV1A.1785s0040, SapurV1A.1808s0020, SapurV1A.1810s0020, SapurV1A.1870s0030, SapurV1A.1931s0060, SapurV1A.1944s0020, SapurV1A.1979s0010, SapurV1A.2005s0060, SapurV1A.2010s0010, SapurV1A.2016s0030, SapurV1A.2034s0030, SapurV1A.2069s0020, SapurV1A.2105s0010, SapurV1A.2179s0010, SapurV1A.2196s0010, SapurV1A.2278s0010, SapurV1A.2278s0020, SapurV1A.2551s0020, SapurV1A.2589s0010, SapurV1A.2621s0010, SapurV1A.2654s0030, SapurV1A.2740s0030, SapurV1A.2764s0010, SapurV1A.2764s0020, SapurV1A.2767s0010,
SapurV1A.2803s0010, SapurV1A.2815s0020, SapurV1A.2860s0010, SapurV1A.2877s0010, SapurV1A.3131s0020, SapurV1A.3157s0010, SapurV1A.3207s0010, SapurV1A.3241s0010, SapurV1A.3357s0040, SapurV1A.3372s0020, SapurV1A.3377s0010, SapurV1A.3449s0030, SapurV1A.3510s0010, SapurV1A.3576s0010, SapurV1A.3632s0010, SapurV1A.3635s0010, SapurV1A.3778s0020, SapurV1A.4216s0020, SapurV1A.4444s0010, SapurV1A.4461s0010, SapurV1A.4611s0010, SapurV1A.4644s0010, SapurV1A.4647s0010, SapurV1A.4906s0010, SapurV1A.5119s0010,
SapurV1A.5150s0010, SapurV1A.5474s0010, SapurV1A.5499s0010, SapurV1A.5699s0010, SapurV1A.5706s0010, SapurV1A.5707s0010, SapurV1A.5766s0010, SapurV1A.5931s0010, SapurV1A.6326s0010, SapurV1A.6400s0010, SapurV1A.6472s0010, SapurV1A.6473s0010, SapurV1A.7246s0010
